Purine metabolism - Paenibacillus hebaui QZ-Y1
KEGG pathway pheb00230
Organism: Paenibacillus hebaui QZ-Y1
The steps and any description are KEGG's general ones. This genome's genes are matched to them by orthology.
Only part of this genome's gene assignments is listed here.
Class: Metabolism > Nucleotide metabolism

[Reactions]
* 5'-Phosphoribosyl-N-formylglycinamide => 2-(Formamido)-N1-(5'-phosphoribosyl)acetamidine. ATP + 5'-Phosphoribosyl-N-formylglycinamide + L-Glutamine + H2O <=> ADP + Orthophosphate + 2-(Formamido)-N1-(5'-phosphoribosyl)acetamidine + L-Glutamate (R04463, EC 6.3.5.3). Catalysed by phosphoribosylformylglycinamidine synthase subunit PurL: purL (ACR32F_03625).
* 2-(Formamido)-N1-(5'-phosphoribosyl)acetamidine => Aminoimidazole ribotide. ATP + 2-(Formamido)-N1-(5'-phosphoribosyl)acetamidine <=> ADP + Orthophosphate + Aminoimidazole ribotide (R04208, EC 6.3.3.1). Catalysed by phosphoribosylformylglycinamidine cyclo-ligase: purM (ACR32F_03640).
* Xanthosine 5'-phosphate => GMP. ATP + Xanthosine 5'-phosphate + Ammonia <=> AMP + Diphosphate + GMP (R01230, EC 6.3.5.2). Catalysed by GMP synthase (glutamine-hydrolysing): guaA (ACR32F_03510).
* Xanthosine 5'-phosphate => GMP. ATP + Xanthosine 5'-phosphate + L-Glutamine + H2O <=> AMP + Diphosphate + GMP + L-Glutamate (R01231, EC 6.3.5.2). Catalysed by GMP synthase (glutamine-hydrolysing): guaA.
* Hypoxanthine => IMP. IMP + Diphosphate <=> Hypoxanthine + 5-Phospho-alpha-D-ribose 1-diphosphate (R01132, EC 2.4.2.8). Catalysed by hypoxanthine phosphoribosyltransferase: hpt (ACR32F_00300).
* Xanthine => Xanthosine 5'-phosphate. Xanthosine 5'-phosphate + Diphosphate <=> Xanthine + 5-Phospho-alpha-D-ribose 1-diphosphate (R02142, EC 2.4.2.8). Catalysed by hypoxanthine phosphoribosyltransferase: hpt.
* Urea => HCO3- + Ammonia. Urea + 2 H2O <=> HCO3- + 2 Ammonia (R13420, EC 3.5.1.5). Catalysed by urease subunit alpha: ureC (ACR32F_06850).
* Guanine => GMP. GMP + Diphosphate <=> Guanine + 5-Phospho-alpha-D-ribose 1-diphosphate (R01229, EC 2.4.2.8). Catalysed by hypoxanthine phosphoribosyltransferase: hpt.
